L-lysine degradation via saccharopine pathway in Tepidimonas alkaliphilus

Class: Amino-acid degradation. Proteins placed by automatic annotation (unreviewed entries).

Sub-pathway: glutaryl-CoA from L-lysine
Step 6 of 6: dihydrolipoyllysine-residue succinyltransferase (EC 2.3.1.61). Genes: sucB (Talka_00919, A0A554WAH3)
  N(6)-[(R)-dihydrolipoyl]-L-lysyl-[protein] + succinyl-CoA = N(6)-[(R)-S(8)-succinyldihydrolipoyl]-L-lysyl-[protein] + CoA [RHEA:15213]
